One subsystem of Gut microbiome atlas model msp_0397, a genome-scale metabolic model of unclassified Lachnospiraceae (metagenomic species pangenome msp_0397): 16 reactions.
The model file names no subsystems; reactions are grouped by the subsystem or pathway that their identifiers have in BiGG, VMH, KEGG or MetaCyc, so a group may be only a fragment of its pathway.

1. L-Serine hydro-lyase (adding indoleglycerol-phosphate), EC 4.2.1.20
   L-Serine + indol -> H2O + L-Tryptophan  (cytosol)

2. L-Arogenate hydro-lyase (decarboxylating), EC 4.2.1.51, 4.2.1.91
   H+ + Pretyrosine -> H2O + CO2 + L-Phenylalanine  (cytosol)

3. Phosphoenolpyruvate:D-erythrose-4-phosphate, EC 2.5.1.54, 4.1.2.15
   H2O + Phosphoenolpyruvate + D-Erythrose4-phosphate -> Phosphate + H+ + DAHP  (cytosol)

4. 2-Dehydro-3-deoxy-D-arabino-heptonate 7-phosphate phosphate-lyase, EC 4.2.3.4, 4.6.1.3
   DAHP -> Phosphate + H+ + 5-Dehydroquinate  (cytosol)

5. 3-Dehydroquinate hydro-lyase, EC 4.2.1.10
   5-Dehydroquinate -> H2O + 3-Dehydroshikimate  (cytosol)

6. Shikimate:NADP+ 5-oxidoreductase, EC 1.1.1.25, 1.1.1.282
   NADP + Shikimate <-> NADPH + H+ + 3-Dehydroshikimate  (cytosol)

7. (1S,2R)-1-C-(indol-3-yl)glycerol 3-phosphate, EC 4.1.2.8, 4.2.1.20
   Glyceraldehyde3-phosphate + indol -> Indoleglycerol phosphate  (cytosol)

8. ATP:shikimate 3-phosphotransferase, EC 2.7.1.71
   ATP + Shikimate -> ADP + 3-phosphoshikimate  (cytosol)

9. Phosphoenolpyruvate:3-phosphoshikimate, EC 2.5.1.19
   Phosphoenolpyruvate + 3-phosphoshikimate <-> Phosphate + H+ + 5-O--1-Carboxyvinyl-3-phosphoshikimate  (cytosol)

10. 5-O-(1-Carboxyvinyl)-3-phosphoshikimate phosphate-lyase, EC 4.2.3.5
   5-O--1-Carboxyvinyl-3-phosphoshikimate -> Phosphate + H+ + Chorismate  (cytosol)

11. Chorismate pyruvate-lyase (amino-accepting), EC 4.1.3.27
   NH3 + Chorismate -> H2O + Pyruvate + H+ + Anthranilate  (cytosol)

12. N-(5-Phospho-D-ribosyl)anthranilate:pyrophosphate, EC 2.4.2.18
   Anthranilate + PRPP -> PPi + N-5-phosphoribosyl-anthranilate  (cytosol)

13. Chorismate pyruvate-lyase (amino-accepting), EC 4.1.3.27
   L-Glutamine + Chorismate -> Pyruvate + L-Glutamate + H+ + Anthranilate  (cytosol)

14. Chorismate pyruvatemutase, EC 5.4.99.5
   Chorismate -> Prephenate  (cytosol)

15. Prephenate hydro-lyase (decarboxylating), EC 4.2.1.51, 4.2.1.91
   H+ + Prephenate -> H2O + CO2 + Phenylpyruvate  (cytosol)

16. 1-(2-Carboxyphenylamino)-1-deoxy-D-ribulose-5-phosphate, EC 4.1.1.48
   H+ + 1-(2-carboxyphenylamino)-1-deoxyribulose 5-phosphate -> H2O + CO2 + Indoleglycerol phosphate  (cytosol)

Subsystem: Phenylalanine, tyrosine and tryptophan biosynthesis